# Carbohydrate metabolism > nucleotide sugar biosynthesis > nucleotide rhamnose biosynthesis > UDP-L-rhamnose synthase (RHM)

Organism: Sorghum bicolor
Source: MapMan bin assignment (PLAZA 5.0)

Genes assigned to this bin (3):
- LOC8058299 (trifunctional UDP-glucose 4,6-dehydratase/UDP-4-keto-6-deoxy-D-glucose 3,5-epimerase/UDP-4-keto-L-rhamnose-reductase RHM3)
- LOC8084911 (trifunctional UDP-glucose 4,6-dehydratase/UDP-4-keto-6-deoxy-D-glucose 3,5-epimerase/UDP-4-keto-L-rhamnose-reductase RHM1)
- LOC8084919 (trifunctional UDP-glucose 4,6-dehydratase/UDP-4-keto-6-deoxy-D-glucose 3,5-epimerase/UDP-4-keto-L-rhamnose-reductase RHM1)

Identifier: 3.13.6.1
Parent bin: Carbohydrate metabolism > nucleotide sugar biosynthesis > nucleotide rhamnose biosynthesis
